Organism: Vulcanibacillus modesticaldus. Proteins placed by automatic annotation (unreviewed entries).

Member: D-alanine--D-alanine ligase (EC 6.3.2.4). Genes: ddl (BHF71_03825, A0A1D2YSM3)
  2 D-alanine + ATP = D-alanyl-D-alanine + ADP + phosphate + H(+) [RHEA:11224]
Member: UDP-N-acetylmuramate dehydrogenase (EC 1.3.1.98). Genes: murB (BHF71_08575, A0A1D2YUZ2)
  UDP-N-acetyl-alpha-D-muramate + NADP(+) = UDP-N-acetyl-3-O-(1-carboxyvinyl)-alpha-D-glucosamine + NADPH + H(+) [RHEA:12248]
Member: glutamate racemase (EC 5.1.1.3). Genes: murI (BHF71_06855, A0A1D2YWG0)
  L-glutamate = D-glutamate [RHEA:12813]
Member: UDP-N-acetylmuramoyl-L-alanine--D-glutamate ligase (EC 6.3.2.9). Genes: murD (BHF71_08560, A0A1D2YV46)
  UDP-N-acetyl-alpha-D-muramoyl-L-alanine + D-glutamate + ATP = UDP-N-acetyl-alpha-D-muramoyl-L-alanyl-D-glutamate + ADP + phosphate + H(+) [RHEA:16429]
Member: UDP-N-acetylglucosamine 1-carboxyvinyltransferase (EC 2.5.1.7). Genes: murA (BHF71_01155, A0A1D2YVW3), murA (BHF71_01385, A0A1D2YW53)
  phosphoenolpyruvate + UDP-N-acetyl-alpha-D-glucosamine = UDP-N-acetyl-3-O-(1-carboxyvinyl)-alpha-D-glucosamine + phosphate [RHEA:18681]
Member: UDP-N-acetylmuramate--L-alanine ligase (EC 6.3.2.8). Genes: murC (BHF71_03310, A0A1D2YSS3)
  UDP-N-acetyl-alpha-D-muramate + L-alanine + ATP = UDP-N-acetyl-alpha-D-muramoyl-L-alanine + ADP + phosphate + H(+) [RHEA:23372]
Member: UDP-N-acetylmuramoyl-L-alanyl-D-glutamate--2,6-diaminopimelate ligase (EC 6.3.2.13). Genes: murE (BHF71_08545, A0A1D2YUY1)
  UDP-N-acetyl-alpha-D-muramoyl-L-alanyl-D-glutamate + meso-2,6-diaminopimelate + ATP = UDP-N-acetyl-alpha-D-muramoyl-L-alanyl-gamma-D-glutamyl-meso-2,6-diaminopimelate + ADP + phosphate + H(+) [RHEA:23676]
Member: peptidoglycan glycosyltransferase (EC 2.4.99.28). Genes: rodA (BHF71_03190, A0A1D2YSQ1)
  [GlcNAc-(1->4)-Mur2Ac(oyl-L-Ala-gamma-D-Glu-L-Lys-D-Ala-D-Ala)](n)-di-trans,octa-cis-undecaprenyl diphosphate + beta-D-GlcNAc-(1->4)-Mur2Ac(oyl-L-Ala-gamma-D-Glu-L-Lys-D-Ala-D-Ala)-di-trans,octa-cis-undecaprenyl diphosphate = [GlcNAc-(1->4)-Mur2Ac(oyl-L-Ala-gamma-D-Glu-L-Lys-D-Ala-D-Ala)](n+1)-di-trans,octa-cis-undecaprenyl diphosphate + di-trans,octa-cis-undecaprenyl diphosphate + H(+) [RHEA:23708]
Member: UDP-N-acetylmuramoyl-tripeptide--D-alanyl-D-alanine ligase (EC 6.3.2.10). Genes: murF (BHF71_08550, A0A1D2YV22)
  D-alanyl-D-alanine + UDP-N-acetyl-alpha-D-muramoyl-L-alanyl-gamma-D-glutamyl-meso-2,6-diaminopimelate + ATP = UDP-N-acetyl-alpha-D-muramoyl-L-alanyl-gamma-D-glutamyl-meso-2,6-diaminopimeloyl-D-alanyl-D-alanine + ADP + phosphate + H(+) [RHEA:28374]
Member: phospho-N-acetylmuramoyl-pentapeptide-transferase (EC 2.7.8.13). Genes: mraY (BHF71_08555, A0A1D2YUY7)
  UDP-N-acetyl-alpha-D-muramoyl-L-alanyl-gamma-D-glutamyl-meso-2,6-diaminopimeloyl-D-alanyl-D-alanine + di-trans,octa-cis-undecaprenyl phosphate = di-trans,octa-cis-undecaprenyl diphospho-N-acetyl-alpha-D-muramoyl-L-alanyl-D-glutamyl-meso-2,6-diaminopimeloyl-D-alanyl-D-alanine + UMP [RHEA:28386]
Member: undecaprenyldiphospho-muramoylpentapeptide beta-N-acetylglucosaminyltransferase (EC 2.4.1.227). Genes: murG (BHF71_08570, A0A1D2YV15)
  di-trans,octa-cis-undecaprenyl diphospho-N-acetyl-alpha-D-muramoyl-L-alanyl-D-glutamyl-meso-2,6-diaminopimeloyl-D-alanyl-D-alanine + UDP-N-acetyl-alpha-D-glucosamine = di-trans,octa-cis-undecaprenyl diphospho-[N-acetyl-alpha-D-glucosaminyl-(1->4)]-N-acetyl-alpha-D-muramoyl-L-alanyl-D-glutamyl-meso-2,6-diaminopimeloyl-D-alanyl-D-alanine + UDP + H(+) [RHEA:31227]
Other members. Genes: BHF71_03615 (A0A1D2YSG9), BHF71_03695 (A0A1D2YSH9), BHF71_03205 (A0A1D2YSQ8), BHF71_02985 (A0A1D2YTA1), BHF71_02285 (A0A1D2YTT2), BHF71_09130 (A0A1D2YUC1), BHF71_08540 (A0A1D2YV19), BHF71_08065 (A0A1D2YVA2)

Pathway: peptidoglycan biosynthesis (cell wall biogenesis) in Vulcanibacillus modesticaldus.
